# Lipid metabolism > phytosterol biosynthesis > plant sterol pathway > sterol C-22 desaturase

Organism: Eragrostis curvula
Source: MapMan bin assignment (PLAZA 5.0)

Genes assigned to this bin (6):
EJB05_32559, EJB05_32565, EJB05_32567, EJB05_51742, EJB05_51749, EJB05_51750

Identifier: 5.5.1.9
Parent bin: Lipid metabolism > phytosterol biosynthesis > plant sterol pathway
